MapMan bin: Enzyme classification > EC_3 hydrolases > EC_3.1 hydrolase acting on ester bond
Species: Ceratophyllum demersum
Database: MapMan bin assignment (PLAZA 5.0)
Identifier: 50.3.1
Parent bin: Enzyme classification > EC_3 hydrolases

Genes assigned to this bin (17):
CDE02G2108 CDE05G0140 CDE11G1055 CDE02G2604 CDE05G0915 CDE04G3025 CDE05G0721 CDE06G1560 CDE04G3759 CDE04G1708 CDE02G4631 CDE05G1193 CDE02G2389 CDE06G0491 CDE05G0378 CDE04G2583 CDE05G0733
